MapMan bin: RNA processing > RNA splicing > spliceosome assembly/disassembly > RNA helicase activities > Prp22 RNA helicase
Species: Arabidopsis thaliana
Database: MapMan bin assignment (Mercator4 X4, Ensembl Plants 39)
Identifier: 16.4.7.1.7
Parent bin: RNA processing > RNA splicing > spliceosome assembly/disassembly > RNA helicase activities

Genes assigned to this bin (1):
- AT1G26370 (RNA helicase family protein)
